Disease: Currarino syndrome
Species: Mus musculus
Database: Rat Genome Database disease ontology annotations
Description: A syndrome characterized by anorectal malformations, a presacral mass, and partial sacral agenesis with intact first sacral vertebra that has material basis in heterozygous mutation in HLXB9 on chromosome 7q36.3.
Identifier: DOID:0111546
Synonyms: Currarino triad
Parent terms: is a autosomal dominant disease; is a syndrome; is a syringomyelia; is a Digestive System Abnormalities
Evidence codes: ISO sequence orthology

Genes annotated directly (2):
- Pcsk5 (proprotein convertase subtilisin/kexin type 5): ISO from CTD PMID:18519639
- Mnx1 (motor neuron and pancreas homeobox 1): ISO from CTD; ISO from OMIM; ISO from ClinVar PMID:10631160
